L-lysine biosynthesis via DAP pathway in Planotetraspora phitsanulokensis

Class: Amino-acid biosynthesis. Proteins placed by automatic annotation (unreviewed entries).

Sub-pathway: (S)-tetrahydrodipicolinate from L-aspartate
Step 1 of 4: aspartate kinase (EC 2.7.2.4). Genes: Pph01_49800 (A0A8J3U8A2)
  L-aspartate + ATP = 4-phospho-L-aspartate + ADP [RHEA:23776]
Step 2 of 4: aspartate-semialdehyde dehydrogenase (EC 1.2.1.11). Genes: asd (Pph01_49810, A0A8J3XKV5)
  L-aspartate 4-semialdehyde + phosphate + NADP(+) = 4-phospho-L-aspartate + NADPH + H(+) [RHEA:24284]
Step 3 of 4: 4-hydroxy-tetrahydrodipicolinate synthase (EC 4.3.3.7). Genes: dapA2_2 (Pph01_39130, A0A8J3UHF2)
  L-aspartate 4-semialdehyde + pyruvate = (2S,4S)-4-hydroxy-2,3,4,5-tetrahydrodipicolinate + H2O + H(+) [RHEA:34171]

Sub-pathway: LL-2,6-diaminopimelate from (S)-tetrahydrodipicolinate (succinylase route)
Step 1 of 3: 2,3,4,5-tetrahydropyridine-2,6-dicarboxylate N-succinyltransferase (EC 2.3.1.117). Genes: dapD (Pph01_26440, A0A8J3XEV9)
  (S)-2,3,4,5-tetrahydrodipicolinate + succinyl-CoA + H2O = (S)-2-succinylamino-6-oxoheptanedioate + CoA [RHEA:17325]
Step 3 of 3: succinyl-diaminopimelate desuccinylase (EC 3.5.1.18). Genes: Pph01_16950 (A0A8J3U2C8)
  N-succinyl-(2S,6S)-2,6-diaminopimelate + H2O = (2S,6S)-2,6-diaminopimelate + succinate [RHEA:22608]

Sub-pathway: DL-2,6-diaminopimelate from LL-2,6-diaminopimelate
Step 1 of 1: diaminopimelate epimerase (EC 5.1.1.7). Genes: dapF (Pph01_38340, A0A8J3U631)
  (2S,6S)-2,6-diaminopimelate = meso-2,6-diaminopimelate [RHEA:15393]

Sub-pathway: L-lysine from DL-2,6-diaminopimelate
Step 1 of 1: diaminopimelate decarboxylase (EC 4.1.1.20). Genes: lysA_2 (Pph01_36590, A0A8J3U837), lysA_3 (Pph01_40960, A0A8J3XK16)
  meso-2,6-diaminopimelate + H(+) = L-lysine + CO2 [RHEA:15101]
